Valine, leucine, and isoleucine metabolism in Sneathia amnii SN35
Subsystem of AGORA2 Sneathia amnii SN35, a genome-scale metabolic model of Sneathia amnii SN35, version 2.01. It holds 5 reactions and 1 gene.

- 2-Oxoglutarate + L-isoleucine <-> 3-methyl-2-oxopentanoate + L-glutamate in the cytosol. Isoleucine Transaminase (EC 2.6.1.42), no gene assigned.
- 3-methyl-2-oxopentanoate + CoA + NAD+ -> 2-methylbutanoyl-CoA(4-) + CO2 + NADH in the cytosol. 2-oxoisovalerate dehydrogenase (acylating; 3-methyl-2-oxopentanoate) (EC 1.2.1.25), no gene assigned.
- 2-Oxoglutarate + L-leucine <-> 4-methyl-2-oxopentanoate + L-glutamate in the cytosol. Leucine Transaminase (EC 2.6.1.42, 2.6.1.6, 2.6.1.67), no gene assigned.
- 4-methyl-2-oxopentanoate + CoA + NAD+ <-> CO2 + Isovaleryl-CoA + NADH in the cytosol. 2-oxoisovalerate dehydrogenase (acylating; 4-methyl-2-oxopentaoate) (EC 1.2.1.25), no gene assigned.
- 2-methylacetoacetyl-CoA(4-) + CoA -> Acetyl-CoA + Propanoyl-CoA in the cytosol. 2-Methylacetyl-CoA thiolase (EC 2.3.1.16), encoded by VC03_RS01120.